# RNA processing > organelle machinery > RNA modification > C-to-U RNA editing > PPR-type RNA editing factor activities > RNA editing factor (MEF14)

Organism: Lactuca sativa
Source: MapMan bin assignment (PLAZA 5.0)

Genes assigned to this bin (1):
- Lsat_1_v5_gn_2_94460

Identifier: 16.11.3.3.4.12
Parent bin: RNA processing > organelle machinery > RNA modification > C-to-U RNA editing > PPR-type RNA editing factor activities
